Path2Models BMID000000140327: alpha-Linolenic acid metabolism
Organism: Acyrthosiphon pisum
5 reactions and 7 genes.
The model assigns no subsystems; reactions are grouped by the KEGG pathway of their KEGG reaction, so a group may be only a fragment of its pathway. Arrows are two-way because the pipeline did not curate directions.

reaction | equation | compartment | EC | gene rule | PMID
R07896 | FADH2 + OPC4-trans-2-enoyl-CoA <-> OPC4-CoA + FAD | intracellular | 1.3.3.6 | LOC100159207 or LOC100163509 or LOC100168090 | -
R07892 | FADH2 + OPC6-trans-2-enoyl-CoA <-> OPC6-CoA + FAD | intracellular | 1.3.3.6 | LOC100159207 or LOC100163509 or LOC100168090 | -
R07888 | FADH2 + OPC8-trans-2-enoyl-CoA <-> OPC8-CoA + FAD | intracellular | 1.3.3.6 | LOC100159207 or LOC100163509 or LOC100168090 | -
R07859 | alpha-linolenate + 1-acylglycerophosphocholine <-> a 1,2-diacyl-sn-glycero-3-phosphocholine + H2O | intracellular | 3.1.1.4 | iPLA2-VIA or 100165127 or GIIIspla2 or LOC100569970 | -
R07860 | 2-acylglycerophosphocholine + alpha-linolenate <-> a 1,2-diacyl-sn-glycero-3-phosphocholine + H2O | intracellular | 3.1.1.32 | iPLA2-VIA or 100165127 or GIIIspla2 or LOC100569970 | -